# Solute transport > primary active transport > P-type ATPase superfamily > P5 family > P5-type cation-transporting ATPase (MIA)

Organism: Arabidopsis thaliana
Source: MapMan bin assignment (PLAZA 5.0)

Genes assigned to this bin (1):
- PDR2 (phosphate deficiency response 2)

Identifier: 24.1.2.5.1
Parent bin: Solute transport > primary active transport > P-type ATPase superfamily > P5 family
